Pathway: Efferocytosis - Acidovorax carolinensis NA2
KEGG pathway acid04148
Organism: Acidovorax carolinensis NA2 (Prokaryotes > Bacteria > Betaproteobacteria > Acidovorax)
Genes are placed on KEGG's reference pathway by orthology. The organism may not use every step.
Class: Cellular Processes > Transport and catabolism

Genes
CBP33_17600: arginase [K01476; EC 3.5.3.1]
CBP33_15110: ubiquinol-cytochrome c reductase iron-sulfur subunit [K00411; EC 7.1.1.8]
